Organism: Aminicella lysinilytica. Proteins placed by automatic annotation (unreviewed entries).

Sub-pathway: IMP from hypoxanthine
Step 1 of 1: hypoxanthine phosphoribosyltransferase (EC 2.4.2.8). Genes: EV211_10333 (A0A4V3CS83)
  IMP + diphosphate = hypoxanthine + 5-phospho-alpha-D-ribose 1-diphosphate [RHEA:17973]
  GMP + diphosphate = guanine + 5-phospho-alpha-D-ribose 1-diphosphate [RHEA:25424]

Pathway: IMP biosynthesis via salvage pathway (purine metabolism) in Aminicella lysinilytica.
